Photosynthesis > photophosphorylation > cytochrome b6/f complex > apocytochrome f component PetA
Lotus japonicus, MapMan bin assignment (PLAZA 5.0)

Identifier: 1.1.2.1
Parent bin: Photosynthesis > photophosphorylation > cytochrome b6/f complex

Genes assigned to this bin (2):
- Lj6g0009752
- LjContig00318g0016013
